Folate biosynthesis in Devosia A16

Genome GCF_001402915.1 (Alphaproteobacteria); 6 of 9 orthologous groups present.

- FolE, GTP cyclohydrolase I (COG0302; EC 3.5.4.16): APS40_RS23195 (WP_055049795.1, 205 aa)
- FolB, Dihydroneopterin aldolase (COG1539; EC 4.1.2.25): APS40_RS22385 (WP_055049150.1, 128 aa)
- FolK, 7,8-dihydro-6-hydroxymethylpterin-pyrophosphokinase (COG0801; EC 2.7.6.3): APS40_RS22390 (WP_055049151.1, 146 aa)
- FolP, Dihydropteroate synthase (COG0294; EC 2.5.1.15): APS40_RS22380 (WP_055049149.1, 281 aa)
- FolC, Folylpolyglutamate synthase/Dihydrofolate synthase (COG0285; EC 6.3.2.12;EC 6.3.2.17): APS40_RS13570 (WP_055047559.1, 440 aa)
- FolA, Dihydrofolate reductase (COG0262; EC 1.5.1.3): APS40_RS00285 (WP_055045157.1, 174 aa), APS40_RS00840 (WP_055045258.1, 185 aa), APS40_RS01345 (WP_055045349.1, 204 aa), APS40_RS02445 (WP_055045542.1, 176 aa), APS40_RS03705 (WP_055045778.1, 190 aa), APS40_RS06735 (WP_055046318.1, 187 aa), APS40_RS10535 (WP_055047003.1, 188 aa), APS40_RS17885 (WP_055048348.1, 204 aa), APS40_RS18150 (WP_055048397.1, 201 aa), APS40_RS19945 (WP_055048715.1, 205 aa), APS40_RS20995 (WP_055048896.1, 182 aa), APS40_RS23305 (WP_055049314.1, 175 aa)
Not found in this genome: FolE2 (COG1469), NIF3 (COG0327), PhoA (COG1785)
